Pyrimidine metabolism - Pseudarthrobacter quantipunctorum
KEGG pathway pqa00240
Organism: Pseudarthrobacter quantipunctorum (Prokaryotes > Bacteria > Actinomycetota > Pseudarthrobacter)
Projected from a reference pathway through KEGG orthologs, so not all of it need apply to this organism.
Only part of this genome's gene assignments is listed here.
Class: Metabolism > Nucleotide metabolism

## Deoxyribonucleotide biosynthesis, ADP/GDP/CDP/UDP => dATP/dGTP/dCTP/dUTP (module M00053, complete in this genome)
(1) ADP => dADP. dADP + Thioredoxin disulfide + H2O <=> Thioredoxin + ADP (R02017, EC 1.17.4.1). Catalysed by ribonucleoside-diphosphate reductase alpha chain: nrdE (WHH00_07935); ribonucleoside-diphosphate reductase beta chain: nrdF (WHH00_07940).
(2) dADP => dATP. ATP + dADP <=> ADP + dATP (R01137, EC 2.7.4.6). Catalysed by nucleoside-diphosphate kinase: ndk (WHH00_07745).
(3) New starting compound: GDP => dGDP. dGDP + Thioredoxin disulfide + H2O <=> GDP + Thioredoxin (R02019, EC 1.17.4.1). Catalysed by ribonucleoside-diphosphate reductase alpha chain: nrdE; ribonucleoside-diphosphate reductase beta chain: nrdF.
(4) dGDP => dGTP. ATP + dGDP <=> ADP + dGTP (R01857, EC 2.7.4.6). Catalysed by nucleoside-diphosphate kinase: ndk.
(5) New starting compound: CDP => dCDP. dCDP + Thioredoxin disulfide + H2O <=> Thioredoxin + CDP (R02024, EC 1.17.4.1). Catalysed by ribonucleoside-diphosphate reductase alpha chain: nrdE; ribonucleoside-diphosphate reductase beta chain: nrdF.
(6) dCDP <=> dCTP. ATP + dCDP <=> ADP + dCTP (R02326, EC 2.7.4.6). Catalysed by nucleoside-diphosphate kinase: ndk.
(7) New starting compound: UDP => dUDP. dUDP + Thioredoxin disulfide + H2O <=> Thioredoxin + UDP (R02018, EC 1.17.4.1). Catalysed by ribonucleoside-diphosphate reductase alpha chain: nrdE; ribonucleoside-diphosphate reductase beta chain: nrdF.
(8) dUDP <=> dUTP. ATP + dUDP <=> ADP + dUTP (R02331, EC 2.7.4.6). Catalysed by nucleoside-diphosphate kinase: ndk.

## Pyrimidine deoxyribonucleotide biosynthesis, UDP => dTTP (module M00938, complete in this genome)
(1) UDP => dUDP. Reaction R02018 (nrdE, nrdF), as in step 7 of module M00053.
(2) dUDP <=> dUTP. Reaction R02331 (ndk), as in step 8 of module M00053.
(3) dUTP => dUMP. dUTP + H2O <=> dUMP + Diphosphate (R02100, EC 3.6.1.23). Catalysed by dUTP diphosphatase: dut (WHH00_10810).
(4) dUMP => dTMP. Reaction R02101 or R06613.
(5) dTMP => dTDP. Reaction R02094.
(6) dTDP <=> dTTP. ATP + dTDP <=> ADP + dTTP (R02093, EC 2.7.4.6). Catalysed by nucleoside-diphosphate kinase: ndk.

## Pyrimidine ribonucleotide biosynthesis, UMP => UDP/UTP,CDP/CTP (module M00052, partly present)
(1) UMP <=> UDP. ATP + UMP <=> ADP + UDP (R00158, EC 2.7.4.22). Catalysed by uridylate kinase: pyrH (WHH00_12050).
(2) UDP <=> UTP. ATP + UDP <=> ADP + UTP (R00156, EC 2.7.4.6). Catalysed by nucleoside-diphosphate kinase: ndk.
(3) UTP => CTP. Reaction R00571 or R00573.
(4) CTP <=> CDP. ATP + CDP <=> ADP + CTP (R00570, EC 2.7.4.6). Catalysed by nucleoside-diphosphate kinase: ndk.

## Further reactions
L-Glutamine => Carbamoyl phosphate. 2 ATP + L-Glutamine + HCO3- + H2O <=> 2 ADP + Orthophosphate + L-Glutamate + Carbamoyl phosphate (R00575, EC 6.3.5.5). Catalysed by carbamoyl-phosphate synthase large subunit: carB (WHH00_08740); carbamoyl-phosphate synthase small subunit: carA (WHH00_08735).
Orotate + 5-Phospho-alpha-D-ribose 1-diphosphate <=> Orotidine 5'-phosphate. Orotidine 5'-phosphate + Diphosphate <=> Orotate + 5-Phospho-alpha-D-ribose 1-diphosphate (R01870, EC 2.4.2.10). Catalysed by orotate phosphoribosyltransferase: pyrE (WHH00_15960).
Orotidine 5'-phosphate => UMP. Orotidine 5'-phosphate <=> UMP + CO2 (R00965, EC 4.1.1.23). Catalysed by orotidine-5'-phosphate decarboxylase: pyrF (WHH00_08745).
Uracil => UMP. UMP + Diphosphate <=> Uracil + 5-Phospho-alpha-D-ribose 1-diphosphate (R00966, EC 2.4.2.9). Catalysed by uracil phosphoribosyltransferase: upp (WHH00_15340); pyrimidine operon attenuation protein / uracil phosphoribosyltransferase: pyrR (WHH00_08715).
dTTP => dTMP. dTTP + H2O <=> dTMP + Diphosphate (R11323, EC 3.6.1.-). Catalysed by nucleoside triphosphate pyrophosphatase: WHH00_12445.
UTP => UMP. UTP + H2O <=> UMP + Diphosphate (R00662, EC 3.6.1.-). Catalysed by nucleoside triphosphate pyrophosphatase: WHH00_12445.
CTP => CMP. CTP + H2O <=> CMP + Diphosphate (R00515, EC 3.6.1.-). Catalysed by nucleoside triphosphate pyrophosphatase: WHH00_12445.
CMP <=> CDP. ATP + CMP <=> ADP + CDP (R00512, EC 2.7.4.25). Catalysed by CMP/dCMP kinase: cmk (WHH00_11270).
dCMP <=> dCDP. ATP + dCMP <=> ADP + dCDP (R01665, EC 2.7.4.25). Catalysed by CMP/dCMP kinase: cmk.
2'-Deoxy-5-hydroxymethylcytidine-5'-diphosphate => 2'-Deoxy-5-hydroxymethylcytidine-5'-triphosphate. 2'-Deoxy-5-hydroxymethylcytidine-5'-diphosphate + ATP <=> 2'-Deoxy-5-hydroxymethylcytidine-5'-triphosphate + ADP (R00139, EC 2.7.4.6). Catalysed by nucleoside-diphosphate kinase: ndk.
dCTP => dUTP. dCTP + H2O <=> dUTP + Ammonia (R02325, EC 3.5.4.13). Catalysed by dCTP deaminase: dcd (WHH00_00235).

## Modules complete in this genome
Deoxyribonucleotide biosynthesis, ADP/GDP/CDP/UDP => dATP/dGTP/dCTP/dUTP (M00053)
Pyrimidine deoxyribonucleotide biosynthesis, UDP => dTTP (M00938)
